(R)-mevalonate biosynthesis in Ophiocordyceps sinensis

Class: Metabolic intermediate biosynthesis. Proteins placed by automatic annotation (unreviewed entries).

Sub-pathway: (R)-mevalonate from acetyl-CoA
Step 3 of 3: hydroxymethylglutaryl-CoA reductase (NADPH) (EC 1.1.1.34). Genes: G6O67_007673 (A0A8H4LVS8)
  (R)-mevalonate + 2 NADP(+) + CoA = (3S)-3-hydroxy-3-methylglutaryl-CoA + 2 NADPH + 2 H(+) [RHEA:15989]
